Multi-process regulation > ppGpp (hyperphosphorylated guanylate) signalling > bifunctional ppGpp synthetase and hydrolase (RSH)
Solanum tuberosum, MapMan bin assignment (PLAZA 5.0)

Identifier: 27.13.2
Parent bin: Multi-process regulation > ppGpp (hyperphosphorylated guanylate) signalling

Genes assigned to this bin (1):
- LOC102595956 (probable GTP diphosphokinase RSH2, chloroplastic)
